L-phenylalanine biosynthesis in Exophiala xenobiotica

Class: Amino-acid biosynthesis. Proteins placed by automatic annotation (unreviewed entries).

Other members. Genes: PV05_05344 (A0A0D2D2S1)
